Dafachronic acid biosynthesis in Gouania willdenowi

Class: Steroid hormone biosynthesis. Proteins placed by automatic annotation (unreviewed entries).

Member: cholesterol 7-desaturase (EC 1.14.19.21). Genes: zgc:92275 (A0A8C5ECZ0)
  cholesterol + NADPH + O2 + H(+) = 7-dehydrocholesterol + NADP(+) + 2 H2O [RHEA:45024]
  cholesterol + NADH + O2 + H(+) = 7-dehydrocholesterol + NAD(+) + 2 H2O [RHEA:51644]
